Alternate Carbon Metabolism in Kosmotoga olearia TBF 19 5 1
Subsystem of EMBL GEMs Kosmotoga olearia TBF 19 5 1, a genome-scale metabolic model of Kosmotoga olearia TBF 19 5 1. It holds 66 reactions and 63 genes.
The model file names no subsystems; reactions are grouped by the subsystem or pathway that their identifiers have in BiGG, VMH, KEGG or MetaCyc, so a group may be only a fragment of its pathway.

1. S-Propane-1,2-diol facilitated transport (12PPDt)
   (S)-Propane-1,2-diol [extracellular space] <=> (S)-Propane-1,2-diol [cytosol]

2. Arbutin 6-phosphate glucohydrolase (AB6PGH), EC 3.2.1.86
   Arbutin 6-phosphate + H2O => D-Glucose 6-phosphate + Hydroquinone  (cytosol)
   Genes: WP_015868401.1

3. Phosphoglucomutase (PGMT), EC 5.4.2.5
   D-Glucose 1-phosphate <=> D-Glucose 6-phosphate  (cytosol)
   Genes: WP_012745077.1 or WP_015868707.1

4. Alpha,alpha-trehalose-phosphate synthase (UDP-forming) (TRE6PS), EC 2.4.1.15
   D-Glucose 6-phosphate + UDPglucose => H+ + Alpha,alpha'-Trehalose 6-phosphate + UDP  (cytosol)

5. Trehalose-6-phosphate hydrolase (TRE6PH), EC 3.2.1.93
   H2O + Alpha,alpha'-Trehalose 6-phosphate => D-Glucose 6-phosphate + D-Glucose  (cytosol)
   Genes: WP_015868531.1 or WP_015868911.1

6. Acetyl-CoA:acetoacetyl-CoA transferase (ACACCT), EC 2.8.3.8
   Acetoacetate + Acetyl-CoA => Acetoacetyl-CoA + Acetate  (cytosol)
   Genes: WP_012745097.1 and WP_041288630.1

7. N-acetylmuramate 6-phosphate hydrolase (ACM6PH), EC 4.2.1.126
   N-acetylmuramate 6-phosphate + H2O => N-Acetyl-D-glucosamine 6-phosphate + D-Lactate  (cytosol)
   Genes: WP_015868249.1

8. N-acetylglucosamine-6-phosphate deacetylase (AGDC), EC 3.5.1.25
   N-Acetyl-D-glucosamine 6-phosphate + H2O => Acetate + D-Glucosamine 6-phosphate  (cytosol)
   Genes: WP_015868111.1

9. Glucosamine-6-phosphate deaminase (G6PDA), EC 3.5.99.6
   D-Glucosamine 6-phosphate + H2O => D-Fructose 6-phosphate + Ammonium  (cytosol)
   Genes: WP_015868116.1

10. D-fructose 6-phosphate phosphatase (F6PP)
   D-Fructose 6-phosphate + H2O => D-Fructose + Phosphate  (cytosol)
   Genes: WP_015869460.1

11. Hexokinase (D-fructose:ATP) (HEX7), EC 2.7.1.4
   ATP + D-Fructose => ADP + D-Fructose 6-phosphate + H+  (cytosol)
   Genes: WP_012745110.1 or WP_015868431.1

12. Mannose-6-phosphate isomerase (MAN6PI), EC 5.3.1.8
   D-Mannose 6-phosphate <=> D-Fructose 6-phosphate  (cytosol)
   Genes: WP_012744547.1 or WP_015868638.1

13. N-acetylmannosamine 6-phosphate epimerase (AMANAPEr), EC 5.1.3.9
   N-Acetyl-D-mannosamine 6-phosphate <=> N-Acetyl-D-glucosamine 6-phosphate  (cytosol)
   Genes: WP_015868540.1

14. N-Acetylneuraminate lyase (ACNML), EC 4.1.3.3
   N-Acetylneuraminate => N-Acetyl-D-mannosamine + Pyruvate  (cytosol)

15. N-acetyl-D-mannosamine kinase (AMANK), EC 2.7.1.60
   N-Acetyl-D-mannosamine + ATP => N-Acetyl-D-mannosamine 6-phosphate + ADP + H+  (cytosol)

16. Alcohol dehydrogenase (glycerol) (ALCD19), EC 1.1.1.72
   D-Glyceraldehyde + H+ + NADH <=> Glycerol + NAD+  (cytosol)
   Genes: WP_015868122.1 and WP_015868859.1

17. Glycerol dehydrogenase (GLYCDx), EC 1.1.1.6
   Glycerol + NAD+ => Dihydroxyacetone + H+ + NADH  (cytosol)
   Genes: WP_012745012.1

18. Glycerol kinase (GLYK), EC 2.7.1.30
   ATP + Glycerol => ADP + Glycerol 3-phosphate + H+  (cytosol)
   Genes: WP_012745038.1

19. Glycerol-3-phosphate dehydrogenase (NADP) (G3PD2), EC 1.1.1.94
   Glycerol 3-phosphate + NADP+ <=> Dihydroxyacetone phosphate + H+ + NADPH  (cytosol)
   Genes: WP_012744519.1

20. Alkaline phosphatase (ALKP), EC 3.1.3.2
   Dihydroxyacetone phosphate + H2O => Dihydroxyacetone + Phosphate  (cytosol)
   Genes: WP_015868702.1

21. Glycerol-3-phosphatase (G3PT), EC 3.1.3.21
   Glycerol 3-phosphate + H2O => Glycerol + Phosphate  (cytosol)
   Genes: WP_015869460.1

22. Allantoate amidohydrolase (ALLTAMH), EC 3.5.3.9
   Allantoate + 2 H+ + 2 H2O => CO2 + 2 Ammonium + (-)-Ureidoglycolate  (cytosol)

23. L-fucose isomerase (ARABDI), EC 5.3.1.3
   D Arabinose <=> D-Ribulose  (cytosol)
   Genes: WP_015869437.1

24. L-arabinose isomerase (ARAI), EC 5.3.1.4
   L-Arabinose <=> L-Ribulose  (cytosol)

25. L-ribulokinase (L-ribulose) (RBK_L1), EC 2.7.1.16
   ATP + L-Ribulose => ADP + H+ + L-Ribulose 5-phosphate  (cytosol)
   Genes: WP_012744676.1

26. L-ribulose-phosphate 4-epimerase (RBP4E), EC 5.1.3.4
   L-Ribulose 5-phosphate <=> D-Xylulose 5-phosphate  (cytosol)
   Genes: WP_015868978.1

27. Acetyl-CoA:butyrate-CoA transferase (BUTCT), EC 2.8.3.8
   Acetyl-CoA + Butyrate (n-C4:0) => Acetate + Butanoyl-CoA  (cytosol)
   Genes: WP_012745097.1 and WP_041288630.1

28. 3,5-cyclic-nucleotide phosphodiesterase (CDGUNPD)
   H2O + Cyclic diguanosine monophosphate => H+ + 5-Phosphoguanylyl(3->5)guanosine  (cytosol)
   Genes: WP_012744527.1 or WP_012744627.1 or WP_012745042.1 or WP_015868042.1 or WP_015868118.1 or WP_015868294.1 or WP_015868392.1 or WP_015868494.1 or WP_049753308.1

29. Cytidine hydrolase (CYTDH), EC 3.2.2.8
   Cytidine + H2O => Cytosine + D-Ribose  (cytosol)
   Genes: WP_015868607.1

30. Ribokinase (RBK), EC 2.7.1.15
   ATP + D-Ribose => ADP + H+ + Alpha-D-Ribose 5-phosphate  (cytosol)
   Genes: WP_012745101.1 or WP_082853745.1

31. Phosphopentomutase (PPM), EC 5.4.2, 5.4.2.2, 5.4.2.7
   Alpha-D-Ribose 1-phosphate <=> Alpha-D-Ribose 5-phosphate  (cytosol)
   Genes: WP_012744562.1 or WP_015868707.1

32. Ribose 5-phosphate phosphatase (R5PP)
   H2O + Alpha-D-Ribose 5-phosphate => Phosphate + D-Ribose  (cytosol)
   Genes: WP_015869460.1

33. 2,4-dihydroxyhept-2-ene-1,7-dioic acid aldolase (DHEDAA), EC 4.1.2.52
   2,4-Dihydroxyhept-2-enedioate => Pyruvate + Succinic semialdehyde  (cytosol)

34. Deoxyribokinase (DRBK), EC 2.7.1.15
   ATP + Deoxyribose => 2-Deoxy-D-ribose 5-phosphate + ADP + H+  (cytosol)
   Genes: WP_012745101.1 or WP_082853745.1

35. Deoxyribose-phosphate aldolase (DRPA), EC 4.1.2.4
   2-Deoxy-D-ribose 5-phosphate => Acetaldehyde + Glyceraldehyde 3-phosphate  (cytosol)
   Genes: WP_041289011.1

36. Phosphopentomutase 2 (deoxyribose) (PPM2), EC 5.4.2.7
   2-Deoxy-D-ribose 1-phosphate <=> 2-Deoxy-D-ribose 5-phosphate  (cytosol)
   Genes: WP_012744562.1

37. Beta-fructofuranosidase (FFSD), EC 3.2.1.26
   H2O + Sucrose 6-phosphate => D-Fructose + D-Glucose 6-phosphate  (cytosol)
   Genes: WP_012744964.1

38. Fructose-1-phosphate kinase (FRUK), EC 2.7.1.56
   ATP + D-Fructose 1-phosphate => ADP + D-Fructose 1,6-bisphosphate + H+  (cytosol)
   Genes: WP_012744858.1 or WP_015868223.1

39. A-galactosidase (melibiose) (GALS3), EC 3.2.1.22
   H2O + Melibiose => D-Galactose + D-Glucose  (cytosol)
   Genes: WP_012745028.1 or WP_015869301.1

40. Galactokinase (GALKr), EC 2.7.1.6
   ATP + D-Galactose <=> ADP + Alpha-D-Galactose 1-phosphate + H+  (cytosol)
   Genes: WP_015868321.1

41. Hydroxypyruvate reductase (NADH) (HPYRRx), EC 1.1.1.81
   H+ + Hydroxypyruvate + NADH => (R)-Glycerate + NAD+  (cytosol)
   Genes: WP_015868253.1 or WP_015869487.1

42. Acetyl-CoA:hexanoate-CoA transferase (HXCT), EC 2.8.3.8
   Acetyl-CoA + Hexanoate (n-C6:0) => Acetate + Hexanoyl-CoA (n-C6:0CoA)  (cytosol)
   Genes: WP_012745097.1 and WP_041288630.1

43. Ketoinositol reductase (INOSR)
   Myo-Inositol + NADP+ <=> H+ + NADPH + 2-Inosose  (cytosol)
   Genes: WP_015868059.1 or WP_015868357.1

44. Malate decarboxylating oxidoreductase (decarboxylating) (MALDDH), EC 1.1.1.83
   D-Malate + NAD+ => CO2 + NADH + Pyruvate  (cytosol)
   Genes: WP_015868361.1

45. Maltodextrin glucosidase (maltoheptaose) (MLTG5), EC 3.2.1.20
   H2O + Maltoheptaose => D-Glucose + Maltohexaose  (cytosol)
   Genes: WP_015868531.1 or WP_015869301.1

46. Maltodextrin glucosidase (maltohexaose) (MLTG4), EC 3.2.1.20
   H2O + Maltohexaose => D-Glucose + Maltopentaose  (cytosol)
   Genes: WP_015868531.1 or WP_015869301.1

47. Maltodextrin glucosidase (maltopentaose) (MLTG3), EC 3.2.1.74
   H2O + Maltopentaose => D-Glucose + Maltotetraose  (cytosol)
   Genes: WP_015868531.1 or WP_015869301.1

48. Maltodextrin glucosidase (maltotetraose) (MLTG2)
   H2O + Maltotetraose => D-Glucose + Maltotriose  (cytosol)
   Genes: WP_012744700.1 or WP_015868531.1 or WP_015869301.1

49. Maltodextrin glucosidase (maltotriose) (MLTG1), EC 3.2.1.20
   H2O + Maltotriose => D-Glucose + Maltose  (cytosol)
   Genes: WP_012744700.1 or WP_015868531.1 or WP_015869301.1

50. Methylmalonyl-CoA mutase (MMM2), EC 5.4.99.2
   Succinyl-CoA => (R)-Methylmalonyl-CoA  (cytosol)
   Genes: WP_015868714.1 and WP_015868715.1

51. Methylmalonyl-CoA epimerase (MME), EC 5.1.99.1
   (R)-Methylmalonyl-CoA <=> (S)-Methylmalonyl-CoA  (cytosol)
   Genes: WP_015868712.1

52. Methylmalonyl-CoA decarboxylase (MMCD), EC 4.1.1.9
   H+ + (S)-Methylmalonyl-CoA => CO2 + Propanoyl-CoA  (cytosol)

53. Pyruvate synthase (POR3b)
   2-Oxobutanoate + CoA + Ferredoxin (oxidized form 4:2) <=> CO2 + H+ + Propanoyl-CoA + Ferredoxin (reduced form 4:2)  (cytosol)
   Genes: WP_015869476.1 and WP_015869478.1 and WP_041288748.1 and WP_041289064.1

54. 4-methyl-2-oxopentaoate dehydrogenase (ferredoxin) (VOR1b)
   4-Methyl-2-oxopentanoate + CoA + Ferredoxin (oxidized form 4:2) <=> CO2 + H+ + Isovaleryl-CoA + Ferredoxin (reduced form 4:2)  (cytosol)
   Genes: WP_015869476.1 and WP_015869478.1 and WP_041288748.1 and WP_041289064.1

55. 3-methyl-2-oxobutanoate dehydrogenase (ferredoxin) (VOR2b)
   3-Methyl-2-oxobutanoate + CoA + Ferredoxin (oxidized form 4:2) <=> CO2 + H+ + Isobutyryl-CoA + Ferredoxin (reduced form 4:2)  (cytosol)
   Genes: WP_015869476.1 and WP_015869478.1 and WP_041288748.1 and WP_041289064.1

56. 3-methyl-2-oxopentanoate dehydrogenase (ferredoxin) (VOR3b)
   (S)-3-Methyl-2-oxopentanoate + CoA + Ferredoxin (oxidized form 4:2) <=> CO2 + H+ + 2-Methylbutanoyl-CoA + Ferredoxin (reduced form 4:2)  (cytosol)
   Genes: WP_015869476.1 and WP_015869478.1 and WP_041288748.1 and WP_041289064.1

57. Phenylacetate-CoA ligase (PACCOAL), EC 6.2.1.30
   ATP + CoA + Phenylacetic acid => AMP + Phenylacetyl-CoA + Diphosphate  (cytosol)

58. Phosphoglycolate phosphatase (PGLYCP), EC 3.1.3.18
   2-Phosphoglycolate + H2O => Glycolate + Phosphate  (cytosol)
   Genes: WP_083763201.1

59. Phosphomannomutase (PMANM), EC 5.4.2.8
   D-Mannose 1-phosphate <=> D-Mannose 6-phosphate  (cytosol)
   Genes: WP_015868707.1 or WP_015869242.1

60. Mannose 6-phosphate phosphatase (MN6PP)
   H2O + D-Mannose 6-phosphate => D-Mannose + Phosphate  (cytosol)
   Genes: WP_015869460.1 or WP_041288931.1

61. Sucrose hydrolyzing enzyme (SUCR), EC 3.2.1.48
   H2O + Sucrose => D-Fructose + D-Glucose  (cytosol)
   Genes: WP_012744964.1 or WP_015868531.1

62. Alpha,alpha-trehalase (TREH), EC 3.2.1.28
   H2O + Trehalose => 2 D-Glucose  (cytosol)

63. UDPglucose 4-epimerase (UDPG4E), EC 5.1.3.2
   UDPglucose <=> UDPgalactose  (cytosol)
   Genes: WP_012744714.1 or WP_083763231.1

64. Uridine hydrolase (URIH), EC 3.2.2.3
   H2O + Uridine => D-Ribose + Uracil  (cytosol)
   Genes: WP_015868607.1

65. Xylose isomerase (XYLI1), EC 5.3.1.5
   D-Xylose <=> D-Xylulose  (cytosol)

66. Xylulokinase (XYLK), EC 2.7.1.17
   ATP + D-Xylulose => ADP + H+ + D-Xylulose 5-phosphate  (cytosol)
   Genes: WP_012744676.1

Genes: WP_015868401.1, WP_012745097.1, WP_041288630.1, WP_015868249.1, WP_015868111.1, WP_015868122.1, WP_015868859.1, WP_015868702.1, WP_015868540.1, WP_015869437.1, WP_012744527.1, WP_012744627.1, WP_012745042.1, WP_015868042.1, WP_015868118.1, WP_015868294.1, WP_015868392.1, WP_015868494.1, WP_049753308.1, WP_015868607.1, WP_012745101.1, WP_082853745.1, WP_041289011.1, WP_015869460.1, WP_012744964.1, WP_012744858.1, WP_015868223.1, WP_012744519.1, WP_015868116.1, WP_015868321.1, WP_012745028.1, WP_015869301.1, WP_012745012.1, WP_012745038.1, WP_012745110.1, WP_015868431.1, WP_015868253.1, WP_015869487.1, WP_015868059.1, WP_015868357.1, WP_015868361.1, WP_012744547.1, WP_015868638.1, WP_012744700.1, WP_015868531.1, WP_015868712.1, WP_015868714.1, WP_015868715.1, WP_041288931.1, WP_083763201.1, WP_012745077.1, WP_015868707.1, WP_015869242.1, WP_015869476.1, WP_015869478.1, WP_041288748.1, WP_041289064.1, WP_012744562.1, WP_012744676.1, WP_015868978.1, WP_015868911.1, WP_012744714.1, WP_083763231.1